Phytohormone action > brassinosteroid > perception and signal transduction > transcription factor (BES/BZR)
Trifolium pratense, MapMan bin assignment (PLAZA 5.0)

Identifier: 11.3.2.4
Parent bin: Phytohormone action > brassinosteroid > perception and signal transduction

Genes assigned to this bin (4):
TPR.G12342, TPR.G12984, TPR.G15744, TPR.G35865
